L-homocysteine biosynthesis in Aegithalos caudatus

Class: Amino-acid biosynthesis. Proteins placed by automatic annotation (unreviewed entries).

Sub-pathway: L-homocysteine from S-adenosyl-L-homocysteine
Step 1 of 1: adenosylhomocysteinase (EC 3.13.2.1). Genes: Ahcyb (AEGCAU_R06338, A0A850Y2I5), Ahcyl2 (AEGCAU_R08091, A0A850YKT2)
  S-adenosyl-L-homocysteine + H2O = L-homocysteine + adenosine [RHEA:21708]
